Organism: Klebsiella aerogenes KCTC 2190. Proteins placed by automatic annotation (unreviewed entries).

Member. Genes: mpaA (EAE_20835, A0A0H3FXF4)
  L-alanyl-gamma-D-glutamyl-meso-2,6-diaminopimelate + H2O = L-alanyl-D-glutamate + meso-2,6-diaminopimelate [RHEA:28398]

Pathway: peptidoglycan degradation (cell wall degradation) in Klebsiella aerogenes KCTC 2190.
